L-phenylalanine biosynthesis in Mesobacillus persicus

Class: Amino-acid biosynthesis. Proteins placed by automatic annotation (unreviewed entries).

Sub-pathway: phenylpyruvate from prephenate
Step 1 of 1: prephenate dehydratase (EC 4.2.1.51). Genes: pheA (SAMN05192533_102186, A0A1H7XFE3)
  prephenate + H(+) = 3-phenylpyruvate + CO2 + H2O [RHEA:21648]
